FMN biosynthesis in Bucco capensis

Class: Cofactor biosynthesis. Proteins placed by automatic annotation (unreviewed entries).

Sub-pathway: FMN from riboflavin (ATP route)
Step 1 of 1: riboflavin kinase (EC 2.7.1.26). Genes: Rfk (BUCCAP_R07164, A0A7K9HM77)
  riboflavin + ATP = FMN + ADP + H(+) [RHEA:14357]
